Pathway: Naphthalene degradation - Pseudarthrobacter defluvii
KEGG pathway pdel00626
Organism: Pseudarthrobacter defluvii (Prokaryotes > Bacteria > Actinomycetota > Pseudarthrobacter)
Projected from a reference pathway through KEGG orthologs, so not all of it need apply to this organism.
Only part of this genome's gene assignments is listed here.
Class: Metabolism > Xenobiotics biodegradation and metabolism

Reactions:
1-Hydroxymethylnaphthalene => 1-Naphthaldehyde. 1-Hydroxymethylnaphthalene + NAD+ <=> 1-Naphthaldehyde + NADH + H+ (R06917, EC 1.1.1.1). Catalysed by alcohol dehydrogenase, propanol-preferring: JCQ34_08800, JCQ34_12075, adhP (JCQ34_14075), JCQ34_16745.
(2-Naphthyl)methanol => 2-Naphthaldehyde. (2-Naphthyl)methanol + NAD+ <=> 2-Naphthaldehyde + NADH + H+ (R06927, EC 1.1.1.1). Catalysed by alcohol dehydrogenase, propanol-preferring: JCQ34_08800, JCQ34_12075, adhP, JCQ34_16745.
